Organism: Fusarium sarcochroum. Proteins placed by automatic annotation (unreviewed entries).

Sub-pathway: (S)-tetrahydrodipicolinate from L-aspartate
Step 2 of 4: aspartate-semialdehyde dehydrogenase (EC 1.2.1.11). Genes: FSARC_8746 (A0A8H4X6W7)
  L-aspartate 4-semialdehyde + phosphate + NADP(+) = 4-phospho-L-aspartate + NADPH + H(+) [RHEA:24284]

Pathway: L-lysine biosynthesis via DAP pathway (amino-acid biosynthesis) in Fusarium sarcochroum.
